CDP-diacylglycerol biosynthesis in Glutamicibacter soli

Class: Phospholipid metabolism. Proteins placed by automatic annotation (unreviewed entries).

Sub-pathway: CDP-diacylglycerol from sn-glycerol 3-phosphate
Step 3 of 3: phosphatidate cytidylyltransferase (EC 2.7.7.41). Genes: C1H84_04595 (A0A365YL23)
  a 1,2-diacyl-sn-glycero-3-phosphate + CTP + H(+) = a CDP-1,2-diacyl-sn-glycerol + diphosphate [RHEA:16229]
